L-methionine biosynthesis via salvage pathway in Succinivibrio dextrinosolvens

Class: Amino-acid biosynthesis. Proteins placed by automatic annotation (unreviewed entries).

Other members. Genes: SAMN04487865_107310 (A0A662ZCC1)
